Organism: Nitrobacter hamburgensis X14. Proteins placed by automatic annotation (unreviewed entries).

Member: triose-phosphate isomerase (EC 5.3.1.1). Genes: tpiA (Nham_1736, Q1QMJ6)
  D-glyceraldehyde 3-phosphate = dihydroxyacetone phosphate [RHEA:18585]

Pathway: gluconeogenesis (carbohydrate biosynthesis) in Nitrobacter hamburgensis X14.
